One subsystem of KBase model GCF_000017165.1, a genome-scale metabolic model of Methanococcus vannielii SB: 7 reactions and 1 gene.
The model file names no subsystems; reactions are grouped by the subsystem or pathway that their identifiers have in BiGG, VMH, KEGG or MetaCyc, so a group may be only a fragment of its pathway.

1. fatty-acid--CoA ligase (hexadecenoate), peroxisomal
   ATP + CoA + hexadecenoate => PPi + AMP + Hexadecenoyl-CoA  (cytosol)
   Genes: MEVAN_RS07435

2. Palmitate:CoA ligase (AMP-forming), EC 6.2.1.3
   ATP + CoA + Palmitate => PPi + AMP + H+ + Palmitoyl-CoA  (cytosol)
   Genes: MEVAN_RS07435

3. fatty-acid--CoA ligase (tetradecenoate), peroxisomal
   PPi + AMP + Tetradecenoyl-CoA => ATP + CoA + tetradecenoate  (cytosol)

4. fatty-acyl-ACP hydrolase, EC 3.1.2.14
   ocdca + ACP => H2O + Octadecanoyl-ACP  (cytosol)

5. FabH, EC 2.3.1.180
   CoA + CO2 + Acetoacetyl-ACP => Acetyl-CoA + Malonyl-acyl-carrierprotein-  (cytosol)

6. fatty-acyl-ACP synthase (n-C16:1ACP), mitochondrial
   3 H2O + 3 NADP + CO2 + ACP + Hexadecenoyl-ACP => 3 NADPH + O2 + 2 H+ + Myristoyl-ACP + Malonyl-acyl-carrierprotein-  (cytosol)

7. fatty-acyl-ACP synthase (n-C14:0ACP), mitochondrial
   H2O + 2 NADP + CO2 + Myristoyl-ACP + ACP => 2 NADPH + 2 H+ + Dodecanoyl-ACP + Malonyl-acyl-carrierprotein-  (cytosol)

Subsystem: Fatty acid biosynthesis